AGORA2 Bradyrhizobium yuanmingense BR3267: Transport, periplasmatic
Organism: Bradyrhizobium yuanmingense BR3267
229 reactions.

1. meso-2,6-Diaminoheptanedioate diffusion extracellular to periplasm
   meso-2,6-Diaminoheptanedioate [extracellular space] ⇌ meso-2,6-Diaminoheptanedioate [periplasm]

2. meso-2,6-Diaminoheptanedioate transport via proton symport, reversible, periplasmatic
   meso-2,6-Diaminoheptanedioate [periplasm] + H+ [periplasm] ⇌ meso-2,6-Diaminoheptanedioate [cytosol] + H+ [cytosol]

3. acetaldehyde diffusion extracellular to periplasm
   Acetaldehyde [extracellular space] ⇌ Acetaldehyde [periplasm]

4. Acetaldehyde Reversible Transport, periplasmatic
   Acetaldehyde [periplasm] ⇌ Acetaldehyde [cytosol]

5. acetate diffusion extracellular to periplasm
   Acetate [extracellular space] ⇌ Acetate [periplasm]

6. acetate transporter, periplasmatic
   Acetate [periplasm] ⇌ Acetate [cytosol]

7. L-alanyl-L-aspartate diffusion extracellular to periplasm
   L-alanyl-L-aspartate [extracellular space] ⇌ L-alanyl-L-aspartate [periplasm]

8. L-alanyl-L-aspartate transport via ABC system, periplasmatic
   L-alanyl-L-aspartate [periplasm] + ATP [cytosol] + H2O [cytosol] → ADP [cytosol] + L-alanyl-L-aspartate [cytosol] + H+ [cytosol] + phosphate [cytosol]

9. L-alanyl-L-glutamine diffusion extracellular to periplasm
   L-alanyl-L-glutamine [extracellular space] ⇌ L-alanyl-L-glutamine [periplasm]

10. L-alanyl-L-glutamine transport via ABC system, periplasmatic
   L-alanyl-L-glutamine [periplasm] + ATP [cytosol] + H2O [cytosol] → ADP [cytosol] + L-alanyl-L-glutamine [cytosol] + H+ [cytosol] + phosphate [cytosol]

11. L-alanyl-L-glutamate diffusion extracellular to periplasm
   L-alanyl-L-glutamate [extracellular space] ⇌ L-alanyl-L-glutamate [periplasm]

12. L-alanyl-L-glutamate transport via ABC system, periplasmatic
   L-alanyl-L-glutamate [periplasm] + ATP [cytosol] + H2O [cytosol] → ADP [cytosol] + L-alanyl-L-glutamate [cytosol] + H+ [cytosol] + phosphate [cytosol]

13. L-alanylglycine diffusion extracellular to periplasm
   L-alanylglycine [extracellular space] ⇌ L-alanylglycine [periplasm]

14. L-alanylglycine transport via ABC system, periplasmatic
   L-alanylglycine [periplasm] + ATP [cytosol] + H2O [cytosol] → ADP [cytosol] + L-alanylglycine [cytosol] + H+ [cytosol] + phosphate [cytosol]

15. L-alanyl-L-histidine diffusion extracellular to periplasm
   L-alanyl-L-histidine [extracellular space] ⇌ L-alanyl-L-histidine [periplasm]

16. L-alanyl-L-histidine transport via ABC system, periplasmatic
   L-alanyl-L-histidine [periplasm] + ATP [cytosol] + H2O [cytosol] → ADP [cytosol] + L-alanyl-L-histidine [cytosol] + H+ [cytosol] + phosphate [cytosol]

17. L-alanyl-L-leucine diffusion extracellular to periplasm
   L-alanyl-L-leucine [extracellular space] ⇌ L-alanyl-L-leucine [periplasm]

18. L-alanyl-L-leucine transport via ABC system, periplasmatic
   L-alanyl-L-leucine [periplasm] + ATP [cytosol] + H2O [cytosol] → ADP [cytosol] + L-alanyl-L-leucine [cytosol] + H+ [cytosol] + phosphate [cytosol]

19. L-alanyl-L-threonine diffusion extracellular to periplasm
   L-alanyl-L-threonine [extracellular space] ⇌ L-alanyl-L-threonine [periplasm]

20. L-alanyl-L-threonine transport via ABC system, periplasmatic
   L-alanyl-L-threonine [periplasm] + ATP [cytosol] + H2O [cytosol] → ADP [cytosol] + L-alanyl-L-threonine [cytosol] + H+ [cytosol] + phosphate [cytosol]

21. Allantoin diffusion extracellular to periplasm
   Allantoin [extracellular space] ⇌ Allantoin [periplasm]

22. Allatoin transport in via proton symport, periplasmatic
   Allantoin [periplasm] + H+ [periplasm] ⇌ Allantoin [cytosol] + H+ [cytosol]

23. D-Arabinose diffusion extracellular to periplasm
   D-Arabinose [extracellular space] ⇌ D-Arabinose [periplasm]

24. D-Arabinose transport via proton symport, periplasmatic
   D-Arabinose [periplasm] + H+ [periplasm] ⇌ D-Arabinose [cytosol] + H+ [cytosol]

25. L-arabinose diffusion extracellular to periplasm
   L-arabinose [extracellular space] ⇌ L-arabinose [periplasm]

26. L-arabinose transport via ABC system, periplasmatic, EC 3.6.3.17
   L-arabinose [periplasm] + ATP [cytosol] + H2O [cytosol] → ADP [cytosol] + L-arabinose [cytosol] + H+ [cytosol] + phosphate [cytosol]

27. L-arginine diffusion extracellular to periplasm
   L-arginine [extracellular space] ⇌ L-arginine [periplasm]

28. Y+Lat2 Utilized Transport, periplasmatic
   L-arginine [periplasm] + Ornithine [cytosol] ⇌ L-arginine [cytosol] + Ornithine [periplasm]

29. Ornithine diffusion extracellular to periplasm
   Ornithine [extracellular space] ⇌ Ornithine [periplasm]

30. arsenite diffusion extracellular to periplasm
   arsenite [extracellular space] ⇌ arsenite [periplasm]

31. arsenite transport via diffusion, periplasmatic
   arsenite [periplasm] ⇌ arsenite [cytosol]

32. arsenate diffusion extracellular to periplasm
   arsenate [extracellular space] ⇌ arsenate [periplasm]

33. Arsenate transport via permease, periplasmatic
   arsenate [periplasm] ⇌ arsenate [cytosol]

34. L-aspartate diffusion extracellular to periplasm
   L-aspartate [extracellular space] ⇌ L-aspartate [periplasm]

35. L-aspartate transport via ABC system, periplasmatic, EC 3.6.3.21
   L-aspartate [periplasm] + ATP [cytosol] + H2O [cytosol] → ADP [cytosol] + L-aspartate [cytosol] + H+ [cytosol] + phosphate [cytosol]

36. Biotin diffusion extracellular to periplasm
   Biotin [extracellular space] ⇌ Biotin [periplasm]

37. Biotin transport via ABC system, periplasmatic
   ATP [cytosol] + Biotin [periplasm] + H2O [cytosol] → ADP [cytosol] + Biotin [cytosol] + H+ [cytosol] + phosphate [cytosol]

38. butanesulfonate diffusion extracellular to periplasm
   butanesulfonate [extracellular space] ⇌ butanesulfonate [periplasm]

39. butanesulfonate transport via ABC system, periplasmatic
   ATP [cytosol] + butanesulfonate [periplasm] + H2O [cytosol] → ADP [cytosol] + butanesulfonate [cytosol] + H+ [cytosol] + phosphate [cytosol]

40. Benzamide transport via proton symport, periplasm
   Benzamide [periplasm] + H+ [periplasm] ⇌ Benzamide [cytosol] + H+ [cytosol]

41. beta-glucuronidase reaction product export Benzoate, periplasmatic
   benzoate [cytosol] → benzoate [periplasm]

42. benzoate diffusion extracellular to periplasm
   benzoate [extracellular space] ⇌ benzoate [periplasm]

43. calcium(2+) diffusion extracellular to periplasm, EC 3.6.3.8
   calcium(2+) [extracellular space] ⇌ calcium(2+) [periplasm]

44. Calcium transport via proton antiport, irreversible, periplasmatic
   calcium(2+) [periplasm] + H+ [cytosol] → calcium(2+) [cytosol] + H+ [periplasm]

45. Cob(I)alamin diffusion extracellular to periplasm
   Cob(I)alamin [extracellular space] ⇌ Cob(I)alamin [periplasm]

46. Cob(1)alamin transport via ABC system, periplasmatic, EC 3.6.3.33
   ATP [cytosol] + Cob(I)alamin [periplasm] + H2O [cytosol] → ADP [cytosol] + Cob(I)alamin [cytosol] + H+ [cytosol] + phosphate [cytosol]

47. cadmium transport out via ABC system, periplasmatic
   ATP [cytosol] + Cadmium [cytosol] + H2O [cytosol] → ADP [cytosol] + Cadmium [periplasm] + H+ [cytosol] + phosphate [cytosol]

48. cadmium transport out via antiport, reversible, periplasmatic
   Cadmium [cytosol] + H+ [periplasm] + potassium [periplasm] ⇌ Cadmium [periplasm] + H+ [cytosol] + potassium [cytosol]

49. Cadmium diffusion extracellular to periplasm
   Cadmium [extracellular space] ⇌ Cadmium [periplasm]

50. potassium transport via uniport reversible (facilitated diffusion), periplasmatic
   potassium [periplasm] ⇌ potassium [cytosol]

51. ZN2t4, periplasmatic
   H+ [periplasm] + potassium [periplasm] + Zinc [cytosol] ⇌ H+ [cytosol] + potassium [cytosol] + Zinc [periplasm]

52. Zinc diffusion extracellular to periplasm
   Zinc [extracellular space] ⇌ Zinc [periplasm]

53. zinc transport via ABC system, periplasmatic, EC 3.6.3.5
   ATP [cytosol] + H2O [cytosol] + Zinc [periplasm] → ADP [cytosol] + H+ [cytosol] + phosphate [cytosol] + Zinc [cytosol]

54. L-cysteinylglycine diffusion extracellular to periplasm
   L-cysteinylglycine [extracellular space] ⇌ L-cysteinylglycine [periplasm]

55. L-cysteinylglycine transport via ABC system, periplasmatic
   ATP [cytosol] + L-cysteinylglycine [periplasm] + H2O [cytosol] → ADP [cytosol] + L-cysteinylglycine [cytosol] + H+ [cytosol] + phosphate [cytosol]

56. Chloride diffusion extracellular to periplasm
   Chloride [extracellular space] ⇌ Chloride [periplasm]

57. Major Facilitator(MFS) TCDB:2.A.1.14.6, periplasmatic
   Chloride [periplasm] ⇌ Chloride [cytosol]

58. carbon dioxide diffusion extracellular to periplasm
   CO2 [extracellular space] ⇌ CO2 [periplasm]

59. CO2 Transporter via Diffusion, periplasmatic
   CO2 [periplasm] ⇌ CO2 [cytosol]

60. Co2+ diffusion extracellular to periplasm
   Co2+ [extracellular space] ⇌ Co2+ [periplasm]

61. cobalt transport in/out via permease (no H+), periplasmatic
   Co2+ [cytosol] ⇌ Co2+ [periplasm]

62. cytosine diffusion extracellular to periplasm
   cytosine [extracellular space] ⇌ cytosine [periplasm]

63. cytosine transport inout via proton symporter, periplasmatic
   cytosine [periplasm] + H+ [periplasm] ⇌ cytosine [cytosol] + H+ [cytosol]

64. Cu2+ diffusion extracellular to periplasm
   Cu2+ [extracellular space] ⇌ Cu2+ [periplasm]

65. Copper transport via ABC system, periplasmatic
   ATP [cytosol] + Cu2+ [periplasm] + H2O [cytosol] → ADP [cytosol] + Cu2+ [cytosol] + H+ [cytosol] + phosphate [cytosol]

66. Copper export via ATPase, periplasmatic
   ATP [cytosol] + Cu2+ [cytosol] + H2O [cytosol] → ADP [cytosol] + Cu2+ [periplasm] + H+ [cytosol] + phosphate [cytosol]

67. diacetyl transport out via proton antiport, periplasmatic
   Diacetyl [cytosol] + H+ [periplasm] → Diacetyl [periplasm] + H+ [cytosol]

68. Diacetyl diffusion extracellular to periplasm
   Diacetyl [extracellular space] ⇌ Diacetyl [periplasm]

69. Deoxyguanosine diffusion extracellular to periplasm
   Deoxyguanosine [extracellular space] ⇌ Deoxyguanosine [periplasm]

70. deoxyguanosine transport in via proton symport, periplasmatic
   Deoxyguanosine [periplasm] + H+ [periplasm] → Deoxyguanosine [cytosol] + H+ [cytosol]

71. 2,3-dihydroxicinnamic acid diffusion extracellular to periplasm
   2,3-dihydroxicinnamic acid [extracellular space] ⇌ 2,3-dihydroxicinnamic acid [periplasm]

72. 2,3-dihydroxicinnamic acid transport in via proton symport reversible, periplasmatic
   2,3-dihydroxicinnamic acid [periplasm] + H+ [periplasm] ⇌ 2,3-dihydroxicinnamic acid [cytosol] + H+ [cytosol]

73. 3-(2,3-Dihydroxyphenyl)propanoate diffusion extracellular to periplasm
   3-(2,3-Dihydroxyphenyl)propanoate [extracellular space] ⇌ 3-(2,3-Dihydroxyphenyl)propanoate [periplasm]

74. 3-(2,3-Dihydroxyphenyl)propanoate transport in via proton symport reversible, periplasmatic
   3-(2,3-Dihydroxyphenyl)propanoate [periplasm] + H+ [periplasm] ⇌ 3-(2,3-Dihydroxyphenyl)propanoate [cytosol] + H+ [cytosol]

75. 2-deoxy-D-ribose diffusion extracellular to periplasm
   2-deoxy-D-ribose [extracellular space] ⇌ 2-deoxy-D-ribose [periplasm]

76. Deoxyribose transport via ABC system, periplasmatic
   ATP [cytosol] + 2-deoxy-D-ribose [periplasm] + H2O [cytosol] → ADP [cytosol] + 2-deoxy-D-ribose [cytosol] + H+ [cytosol] + phosphate [cytosol]

77. ethanesulfonate diffusion extracellular to periplasm
   ethanesulfonate [extracellular space] ⇌ ethanesulfonate [periplasm]

78. ethanesulfonate transport via ABC system, periplasmatic
   ATP [cytosol] + ethanesulfonate [periplasm] + H2O [cytosol] → ADP [cytosol] + ethanesulfonate [cytosol] + H+ [cytosol] + phosphate [cytosol]

79. ethanol diffusion extracellular to periplasm
   Ethanol [extracellular space] ⇌ Ethanol [periplasm]

80. ethanol reversible transport via proton symport, periplasmatic
   Ethanol [periplasm] + H+ [periplasm] ⇌ Ethanol [cytosol] + H+ [cytosol]

81. Fe2+ diffusion extracellular to periplasm
   Fe2+ [extracellular space] ⇌ Fe2+ [periplasm]

82. iron (II) transport via ABC system, periplasmatic
   ATP [cytosol] + Fe2+ [periplasm] + H2O [cytosol] → ADP [cytosol] + Fe2+ [cytosol] + H+ [cytosol] + phosphate [cytosol]

83. Fe3+ diffusion extracellular to periplasm
   Fe3+ [extracellular space] ⇌ Fe3+ [periplasm]

84. iron (III) transport via ABC system, periplasmatic, EC 3.6.3.30
   ATP [cytosol] + Fe3+ [periplasm] + H2O [cytosol] → ADP [cytosol] + Fe3+ [cytosol] + H+ [cytosol] + phosphate [cytosol]

85. Ferrichrome diffusion extracellular to periplasm
   Ferrichrome [extracellular space] ⇌ Ferrichrome [periplasm]

86. Ferrichrome transport via ABC module, periplasmatic, EC 3.6.3.34
   ATP [cytosol] + Ferrichrome [periplasm] + H2O [cytosol] → ADP [cytosol] + Ferrichrome [cytosol] + H+ [cytosol] + phosphate [cytosol]

87. Folate diffusion extracellular to periplasm
   Folate [extracellular space] ⇌ Folate [periplasm]

88. FOLt, periplasmatic
   Folate [periplasm] + H+ [periplasm] ⇌ Folate [cytosol] + H+ [cytosol]

89. Fumarate diffusion extracellular to periplasm
   Fumarate [extracellular space] ⇌ Fumarate [periplasm]

90. fumarate reversible transport via symport, periplasmatic
   Fumarate [periplasm] + H+ [periplasm] ⇌ Fumarate [cytosol] + H+ [cytosol]

91. D-gluconate diffusion extracellular to periplasm
   D-gluconate [extracellular space] ⇌ D-gluconate [periplasm]

92. D-glucose diffusion extracellular to periplasm
   D-glucose [extracellular space] ⇌ D-glucose [periplasm]

93. D-glucose transport via ABC system, periplasmatic, EC 3.6.3.17
   ATP [cytosol] + D-glucose [periplasm] + H2O [cytosol] → ADP [cytosol] + D-glucose [cytosol] + H+ [cytosol] + phosphate [cytosol]

94. L-glutamate diffusion extracellular to periplasm
   L-glutamate [extracellular space] ⇌ L-glutamate [periplasm]

95. L-glutamate transport via ABC system, periplasmatic, EC 3.6.3.21
   ATP [cytosol] + L-glutamate [periplasm] + H2O [cytosol] → ADP [cytosol] + L-glutamate [cytosol] + H+ [cytosol] + phosphate [cytosol]

96. Glycyl-L-asparagine diffusion extracellular to periplasm
   Glycyl-L-asparagine [extracellular space] ⇌ Glycyl-L-asparagine [periplasm]

97. Glycyl-L-asparagine transport via ABC system, periplasmatic
   ATP [cytosol] + Glycyl-L-asparagine [periplasm] + H2O [cytosol] → ADP [cytosol] + Glycyl-L-asparagine [cytosol] + H+ [cytosol] + phosphate [cytosol]

98. Glycyl-L-aspartate diffusion extracellular to periplasm
   Glycyl-L-aspartate [extracellular space] ⇌ Glycyl-L-aspartate [periplasm]

99. Glycyl-L-aspartate transport via ABC system, periplasmatic
   ATP [cytosol] + Glycyl-L-aspartate [periplasm] + H2O [cytosol] → ADP [cytosol] + Glycyl-L-aspartate [cytosol] + H+ [cytosol] + phosphate [cytosol]

100. Glycerol 3-phosphate diffusion extracellular to periplasm
   Glycerol 3-phosphate [extracellular space] ⇌ Glycerol 3-phosphate [periplasm]

101. sn-Glycerol 3-phosphate transport via ABC system, periplasmatic, EC 3.6.3.20
   ATP [cytosol] + Glycerol 3-phosphate [periplasm] + H2O [cytosol] → ADP [cytosol] + Glycerol 3-phosphate [cytosol] + H+ [cytosol] + phosphate [cytosol]

102. Gly-Cys diffusion extracellular to periplasm
   Gly-Cys [extracellular space] ⇌ Gly-Cys [periplasm]

103. Gly-Cys ABC transporter, periplasmatic
   ATP [cytosol] + Gly-Cys [periplasm] + H2O [cytosol] → ADP [cytosol] + Gly-Cys [cytosol] + H+ [cytosol] + phosphate [cytosol]

104. Glycyl-L-glutamine diffusion extracellular to periplasm
   Glycyl-L-glutamine [extracellular space] ⇌ Glycyl-L-glutamine [periplasm]

105. Glycyl-L-glutamine transport via ABC system, periplasmatic
   ATP [cytosol] + Glycyl-L-glutamine [periplasm] + H2O [cytosol] → ADP [cytosol] + Glycyl-L-glutamine [cytosol] + H+ [cytosol] + phosphate [cytosol]

106. Glycyl-L-glutamate diffusion extracellular to periplasm
   Glycyl-L-glutamate [extracellular space] ⇌ Glycyl-L-glutamate [periplasm]

107. Glycyl-L-glutamate transport via ABC system, periplasmatic
   ATP [cytosol] + Glycyl-L-glutamate [periplasm] + H2O [cytosol] → ADP [cytosol] + Glycyl-L-glutamate [cytosol] + H+ [cytosol] + phosphate [cytosol]

108. Glycylleucine diffusion extracellular to periplasm
   Glycylleucine [extracellular space] ⇌ Glycylleucine [periplasm]

109. Transport of Glycylleucine by the Apical Pept1 Amino Acid Transporters, periplasmatic
   Glycylleucine [periplasm] + H+ [periplasm] → Glycylleucine [cytosol] + H+ [cytosol]

110. Glycyl-L-methionine diffusion extracellular to periplasm
   Glycyl-L-methionine [extracellular space] ⇌ Glycyl-L-methionine [periplasm]

111. Glycyl-L-methionine transport via ABC system, periplasmatic
   ATP [cytosol] + Glycyl-L-methionine [periplasm] + H2O [cytosol] → ADP [cytosol] + Glycyl-L-methionine [cytosol] + H+ [cytosol] + phosphate [cytosol]

112. Glycylphenylalanine diffusion extracellular to periplasm
   Glycylphenylalanine [extracellular space] ⇌ Glycylphenylalanine [periplasm]

113. Glycyl-L-phenylalanine transport via ABC system, periplasmatic
   ATP [cytosol] + Glycylphenylalanine [periplasm] + H2O [cytosol] → ADP [cytosol] + Glycylphenylalanine [cytosol] + H+ [cytosol] + phosphate [cytosol]

114. Glycylproline diffusion extracellular to periplasm
   Glycylproline [extracellular space] ⇌ Glycylproline [periplasm]

115. Glycyl-L-proline transport via ABC system, periplasmatic
   ATP [cytosol] + Glycylproline [periplasm] + H2O [cytosol] → ADP [cytosol] + Glycylproline [cytosol] + H+ [cytosol] + phosphate [cytosol]

116. Glycyl-L-tyrosine diffusion extracellular to periplasm
   Glycyl-L-tyrosine [extracellular space] ⇌ Glycyl-L-tyrosine [periplasm]

117. Glycyl-L-tyrosine transport via ABC system, periplasmatic
   ATP [cytosol] + Glycyl-L-tyrosine [periplasm] + H2O [cytosol] → ADP [cytosol] + Glycyl-L-tyrosine [cytosol] + H+ [cytosol] + phosphate [cytosol]

118. Water diffusion extracellular to periplasm
   H2O [extracellular space] ⇌ H2O [periplasm]

119. H2O Transport via Diffusion, periplasmatic
   H2O [periplasm] ⇌ H2O [cytosol]

120. hexanesulfonate diffusion extracellular to periplasm
   hexanesulfonate [extracellular space] ⇌ hexanesulfonate [periplasm]

121. hexanesulfonate transport via ABC system, periplasmatic
   ATP [cytosol] + H2O [cytosol] + hexanesulfonate [periplasm] → ADP [cytosol] + H+ [cytosol] + hexanesulfonate [cytosol] + phosphate [cytosol]

122. Mercury (Hg+2) ABC transporter, periplasmatic
   ATP [cytosol] + H2O [cytosol] + Hg2+ [cytosol] → ADP [cytosol] + H+ [cytosol] + Hg2+ [periplasm] + phosphate [cytosol]

123. Hg2+ diffusion extracellular to periplasm
   Hg2+ [extracellular space] ⇌ Hg2+ [periplasm]

124. L-histidine diffusion extracellular to periplasm
   L-histidine [extracellular space] ⇌ L-histidine [periplasm]

125. L-histidine transport via ABC system, periplasmatic, EC 3.6.3.21
   ATP [cytosol] + H2O [cytosol] + L-histidine [periplasm] → ADP [cytosol] + H+ [cytosol] + L-histidine [cytosol] + phosphate [cytosol]

126. proton diffusion extracellular to periplasm
   H+ [extracellular space] ⇌ H+ [periplasm]

127. L-isoleucine diffusion extracellular to periplasm
   L-isoleucine [extracellular space] ⇌ L-isoleucine [periplasm]

128. L-isoleucine transport via ABC system, periplasmatic
   ATP [cytosol] + H2O [cytosol] + L-isoleucine [periplasm] → ADP [cytosol] + H+ [cytosol] + L-isoleucine [cytosol] + phosphate [cytosol]

129. Isethionic acid diffusion extracellular to periplasm
   Isethionic acid [extracellular space] ⇌ Isethionic acid [periplasm]

130. isethionate transport via ABC system, periplasmatic
   ATP [cytosol] + H2O [cytosol] + Isethionic acid [periplasm] → ADP [cytosol] + H+ [cytosol] + Isethionic acid [cytosol] + phosphate [cytosol]

131. potassium diffusion extracellular to periplasm
   potassium [extracellular space] ⇌ potassium [periplasm]

132. L-cysteate(1-) diffusion extracellular to periplasm
   L-cysteate(1-) [extracellular space] ⇌ L-cysteate(1-) [periplasm]

133. L-cysteate transport via ABC system, periplasmatic
   L-cysteate(1-) [periplasm] + ATP [cytosol] + H2O [cytosol] → L-cysteate(1-) [cytosol] + ADP [cytosol] + H+ [cytosol] + phosphate [cytosol]

134. L-leucine diffusion extracellular to periplasm
   L-leucine [extracellular space] ⇌ L-leucine [periplasm]

135. L-leucine transport via ABC system, periplasmatic
   ATP [cytosol] + H2O [cytosol] + L-leucine [periplasm] → ADP [cytosol] + H+ [cytosol] + L-leucine [cytosol] + phosphate [cytosol]

136. L-lysine diffusion extracellular to periplasm
   L-lysine [extracellular space] ⇌ L-lysine [periplasm]

137. L-lysine transport out via proton antiport reversible, periplasmatic
   H+ [periplasm] + L-lysine [cytosol] ⇌ H+ [cytosol] + L-lysine [periplasm]

138. Maltohexaose diffusion extracellular to periplasm
   Maltohexaose [extracellular space] ⇌ Maltohexaose [periplasm]

139. maltohexaose transport via ABC system, periplasmatic
   ATP [cytosol] + H2O [cytosol] + Maltohexaose [periplasm] → ADP [cytosol] + H+ [cytosol] + Maltohexaose [cytosol] + phosphate [cytosol]

140. maltotriose diffusion extracellular to periplasm
   maltotriose [extracellular space] ⇌ maltotriose [periplasm]

141. Maltotriose transport via ABC system, periplasmatic, EC 3.6.3
   ATP [cytosol] + H2O [cytosol] + maltotriose [periplasm] → ADP [cytosol] + H+ [cytosol] + maltotriose [cytosol] + phosphate [cytosol]

142. Maltose diffusion extracellular to periplasm
   Maltose [extracellular space] ⇌ Maltose [periplasm]

143. maltose transport via ABC system, periplasmatic, EC 3.6.3.19
   ATP [cytosol] + H2O [cytosol] + Maltose [periplasm] → ADP [cytosol] + H+ [cytosol] + Maltose [cytosol] + phosphate [cytosol]

144. (S)-malate(2-) diffusion extracellular to periplasm
   L-malate [extracellular space] ⇌ L-malate [periplasm]

145. L-malate reversible transport via proton symport, periplasmatic
   H+ [periplasm] + L-malate [periplasm] ⇌ H+ [cytosol] + L-malate [cytosol]

146. L-methionyl-L-alanine diffusion extracellular to periplasm
   L-methionyl-L-alanine [extracellular space] ⇌ L-methionyl-L-alanine [periplasm]

147. L-methionyl-L-alanine transport via ABC system, periplasmatic
   ATP [cytosol] + H2O [cytosol] + L-methionyl-L-alanine [periplasm] → ADP [cytosol] + H+ [cytosol] + L-methionyl-L-alanine [cytosol] + phosphate [cytosol]

148. L-methionine-R-sulfoxide diffusion extracellular to periplasm
   L-methionine-R-sulfoxide [extracellular space] ⇌ L-methionine-R-sulfoxide [periplasm]

149. L-methionine R-oxide transport via ABC system, periplasmatic
   ATP [cytosol] + H2O [cytosol] + L-methionine-R-sulfoxide [periplasm] → ADP [cytosol] + H+ [cytosol] + L-methionine-R-sulfoxide [cytosol] + phosphate [cytosol]

150. L-Methionine Sulfoxide diffusion extracellular to periplasm
   L-Methionine Sulfoxide [extracellular space] ⇌ L-Methionine Sulfoxide [periplasm]

151. L-methionine S-oxide transport via ABC system, periplasmatic
   ATP [cytosol] + H2O [cytosol] + L-Methionine Sulfoxide [periplasm] → ADP [cytosol] + H+ [cytosol] + L-Methionine Sulfoxide [cytosol] + phosphate [cytosol]

152. D-Methionine diffusion extracellular to periplasm
   D-Methionine [extracellular space] ⇌ D-Methionine [periplasm]

153. D-methionine transport via ABC system, periplasmatic
   ATP [cytosol] + H2O [cytosol] + D-Methionine [periplasm] → ADP [cytosol] + H+ [cytosol] + D-Methionine [cytosol] + phosphate [cytosol]

154. L-methionine diffusion extracellular to periplasm
   L-methionine [extracellular space] ⇌ L-methionine [periplasm]

155. L-methionine transport via ABC system, periplasmatic
   ATP [cytosol] + H2O [cytosol] + L-methionine [periplasm] → ADP [cytosol] + H+ [cytosol] + L-methionine [cytosol] + phosphate [cytosol]

156. magnesium diffusion extracellular to periplasm
   magnesium [extracellular space] ⇌ magnesium [periplasm]

157. magnesium transport via ABC system, periplasmatic
   ATP [cytosol] + H2O [cytosol] + magnesium [periplasm] → ADP [cytosol] + H+ [cytosol] + magnesium [cytosol] + phosphate [cytosol]

158. magnesium transport in/out via permease (no H+), periplasmatic
   magnesium [cytosol] ⇌ magnesium [periplasm]

159. Mn2+ diffusion extracellular to periplasm
   Mn2+ [extracellular space] ⇌ Mn2+ [periplasm]

160. manganese transport in via proton symport, periplasmatic
   H+ [periplasm] + Mn2+ [periplasm] → H+ [cytosol] + Mn2+ [cytosol]

161. D-Mannitol diffusion extracellular to periplasm
   D-Mannitol [extracellular space] ⇌ D-Mannitol [periplasm]

162. mannitol transport in via proton symport, periplasmatic
   H+ [periplasm] + D-Mannitol [periplasm] ⇌ H+ [cytosol] + D-Mannitol [cytosol]

163. 3-(n-Morpholino)Propanesulfonic Acid diffusion extracellular to periplasm
   3-(n-Morpholino)Propanesulfonic Acid [extracellular space] ⇌ 3-(n-Morpholino)Propanesulfonic Acid [periplasm]

164. MOPS transport via ABC system, periplasmatic
   ATP [cytosol] + H2O [cytosol] + 3-(n-Morpholino)Propanesulfonic Acid [periplasm] → ADP [cytosol] + H+ [cytosol] + 3-(n-Morpholino)Propanesulfonic Acid [cytosol] + phosphate [cytosol]

165. Menaquinone 7 diffusion extracellular to periplasm
   Menaquinone 7 [extracellular space] ⇌ Menaquinone 7 [periplasm]

166. Menaquinone secretion (menaquinone 7), periplasmatic
   Menaquinone 7 [periplasm] → Menaquinone 7 [cytosol]

167. methanesulfonate diffusion extracellular to periplasm
   methanesulfonate [extracellular space] ⇌ methanesulfonate [periplasm]

168. methanesulfonate transport via ABC system (periplasm), periplasmatic
   ATP [cytosol] + H2O [cytosol] + methanesulfonate [periplasm] → ADP [cytosol] + H+ [cytosol] + methanesulfonate [cytosol] + phosphate [cytosol]

169. Sodium diffusion extracellular to periplasm
   Sodium [extracellular space] ⇌ Sodium [periplasm]

170. Sodium Proton Antiporter (H:Na Is 1:1), periplasmatic
   H+ [periplasm] + Sodium [cytosol] ⇌ H+ [cytosol] + Sodium [periplasm]

171. Transport of Ammonium ion, periplasmatic
   Ammonium [periplasm] ⇌ Ammonium [cytosol]

172. Ammonium diffusion extracellular to periplasm
   Ammonium [extracellular space] ⇌ Ammonium [periplasm]

173. nickel diffusion extracellular to periplasm
   nickel [extracellular space] ⇌ nickel [periplasm]

174. nickel transport via ABC system, periplasmatic
   ATP [cytosol] + H2O [cytosol] + nickel [periplasm] → ADP [cytosol] + H+ [cytosol] + nickel [cytosol] + phosphate [cytosol]

175. Nitrite diffusion extracellular to periplasm
   Nitrite [extracellular space] ⇌ Nitrite [periplasm]

176. nitrite transport in via proton symport, reversible, periplasmatic
   H+ [periplasm] + Nitrite [periplasm] ⇌ H+ [cytosol] + Nitrite [cytosol]

177. Nitrate diffusion extracellular to periplasm
   Nitrate [extracellular space] ⇌ Nitrate [periplasm]

178. nitrate transport in via proton symport, periplasmatic
   H+ [periplasm] + Nitrate [periplasm] → H+ [cytosol] + Nitrate [cytosol]

179. O2 transport in via diffusion, periplasmatic
   O2 [periplasm] → O2 [cytosol]

180. O2 diffusion extracellular to periplasm
   O2 [extracellular space] ⇌ O2 [periplasm]

181. Oxalate secretion by diffusion, periplasmatic
   oxalate(2-) [cytosol] → oxalate(2-) [periplasm]

182. oxalate(2-) diffusion extracellular to periplasm
   oxalate(2-) [extracellular space] ⇌ oxalate(2-) [periplasm]

183. Lead diffusion extracellular to periplasm
   Lead [extracellular space] ⇌ Lead [periplasm]

184. Lead (Pb+2) ABC transporter, periplasmatic
   ATP [cytosol] + H2O [cytosol] + Lead [cytosol] → ADP [cytosol] + H+ [cytosol] + Lead [periplasm] + phosphate [cytosol]

185. Protoheme diffusion extracellular to periplasm
   Protoheme [extracellular space] ⇌ Protoheme [periplasm]

186. Heme transport via ABC system, periplasmatic
   ATP [cytosol] + H2O [cytosol] + Protoheme [periplasm] → ADP [cytosol] + H+ [cytosol] + Protoheme [cytosol] + phosphate [cytosol]

187. L-phenylalanine diffusion extracellular to periplasm
   L-phenylalanine [extracellular space] ⇌ L-phenylalanine [periplasm]

188. L-phenylalanine reversible transport via proton symport, periplasmatic
   H+ [periplasm] + L-phenylalanine [periplasm] ⇌ H+ [cytosol] + L-phenylalanine [cytosol]

189. phosphate transport via ABC system, periplasmatic
   ATP [cytosol] + H2O [cytosol] + phosphate [periplasm] → ADP [cytosol] + H+ [cytosol] + 2 phosphate [cytosol]

190. Transport of Orthophosphate, periplasmatic
   H+ [periplasm] + phosphate [periplasm] ⇌ H+ [cytosol] + phosphate [cytosol]

191. hydrogenphosphate diffusion extracellular to periplasm
   phosphate [extracellular space] ⇌ phosphate [periplasm]

192. Diphosphate exporter, periplasmatic
   Diphosphate [cytosol] → Diphosphate [periplasm]

193. Diphosphate diffusion extracellular to periplasm
   Diphosphate [extracellular space] ⇌ Diphosphate [periplasm]

194. Phenylpropanoate diffusion extracellular to periplasm
   Phenylpropanoate [extracellular space] ⇌ Phenylpropanoate [periplasm]

195. 3-phenylpropionate transport via proton symport, reversible, periplasmatic
   H+ [periplasm] + Phenylpropanoate [periplasm] ⇌ H+ [cytosol] + Phenylpropanoate [cytosol]

196. Putrescine diffusion extracellular to periplasm
   Putrescine [extracellular space] ⇌ Putrescine [periplasm]

197. Putrescine-ABC transport, periplasmatic, EC 3.6.3.31
   ATP [cytosol] + H2O [cytosol] + Putrescine [periplasm] → ADP [cytosol] + H+ [cytosol] + phosphate [cytosol] + Putrescine [cytosol]

198. pyruvate diffusion extracellular to periplasm
   Pyruvate [extracellular space] ⇌ Pyruvate [periplasm]

199. Transport of Pyruvate Reversible via Proton Symport, periplasmatic
   H+ [periplasm] + Pyruvate [periplasm] ⇌ H+ [cytosol] + Pyruvate [cytosol]

200. Riboflavin diffusion extracellular to periplasm
   Riboflavin [extracellular space] ⇌ Riboflavin [periplasm]

201. riboflavin transport in via proton symport reversible, periplasmatic
   H+ [periplasm] + Riboflavin [periplasm] ⇌ H+ [cytosol] + Riboflavin [cytosol]

202. D-ribose diffusion extracellular to periplasm
   D-ribose [extracellular space] ⇌ D-ribose [periplasm]

203. D-ribose transport via ABC system, periplasmatic, EC 3.6.3.17
   ATP [cytosol] + H2O [cytosol] + D-ribose [periplasm] → ADP [cytosol] + H+ [cytosol] + phosphate [cytosol] + D-ribose [cytosol]

204. D-ribose transport out via ABC system, periplasmatic
   ATP [cytosol] + H2O [cytosol] + D-ribose [cytosol] → ADP [cytosol] + H+ [cytosol] + phosphate [cytosol] + D-ribose [periplasm]

205. L-serine diffusion extracellular to periplasm
   L-serine [extracellular space] ⇌ L-serine [periplasm]

206. L-serine reversible transport via proton symport, periplasmatic
   H+ [periplasm] + L-serine [periplasm] ⇌ H+ [cytosol] + L-serine [cytosol]

207. sulfate diffusion extracellular to periplasm
   sulfate [extracellular space] ⇌ sulfate [periplasm]

208. sulfate transport in via proton symport, periplasmatic
   H+ [periplasm] + sulfate [periplasm] ⇌ H+ [cytosol] + sulfate [cytosol]

209. sulfate transport via ABC system, periplasmatic, EC 3.6.3.25
   ATP [cytosol] + H2O [cytosol] + sulfate [periplasm] → ADP [cytosol] + H+ [cytosol] + phosphate [cytosol] + sulfate [cytosol]

210. Spermidine diffusion extracellular to periplasm
   Spermidine [extracellular space] ⇌ Spermidine [periplasm]

211. spermidine transport via ABC system, periplasmatic, EC 3.6.3.31
   ATP [cytosol] + H2O [cytosol] + Spermidine [periplasm] → ADP [cytosol] + H+ [cytosol] + phosphate [cytosol] + Spermidine [cytosol]

212. Succinate diffusion extracellular to periplasm
   Succinate [extracellular space] ⇌ Succinate [periplasm]

213. succinate transport via proton symport, periplasmatic
   H+ [periplasm] + Succinate [periplasm] ⇌ H+ [cytosol] + Succinate [cytosol]

214. sulfoacetate diffusion extracellular to periplasm
   sulfoacetate [extracellular space] ⇌ sulfoacetate [periplasm]

215. sulfoacetate transport via ABC system, periplasmatic
   ATP [cytosol] + H2O [cytosol] + sulfoacetate [periplasm] → ADP [cytosol] + H+ [cytosol] + phosphate [cytosol] + sulfoacetate [cytosol]

216. Taurine diffusion extracellular to periplasm
   Taurine [extracellular space] ⇌ Taurine [periplasm]

217. taurine transport via ABC system, periplasmatic, EC 3.6.3.36
   ATP [cytosol] + H2O [cytosol] + Taurine [periplasm] → ADP [cytosol] + H+ [cytosol] + phosphate [cytosol] + Taurine [cytosol]

218. Thiamin diffusion extracellular to periplasm
   Thiamin [extracellular space] ⇌ Thiamin [periplasm]

219. Thiamine Transport in via Proton Antiport, periplasmatic
   H+ [cytosol] + Thiamin [periplasm] ⇌ H+ [periplasm] + Thiamin [cytosol]

220. thiosulfate(2-) diffusion extracellular to periplasm
   thiosulfate(2-) [extracellular space] ⇌ thiosulfate(2-) [periplasm]

221. thiosulfate transport via ABC system, periplasmatic, EC 3.6.3.25
   ATP [cytosol] + H2O [cytosol] + thiosulfate(2-) [periplasm] → ADP [cytosol] + H+ [cytosol] + phosphate [cytosol] + thiosulfate(2-) [cytosol]

222. L-tyrosine diffusion extracellular to periplasm
   L-tyrosine [extracellular space] ⇌ L-tyrosine [periplasm]

223. L-tyrosine reversible transport via proton symport, periplasmatic
   H+ [periplasm] + L-tyrosine [periplasm] ⇌ H+ [cytosol] + L-tyrosine [cytosol]

224. uracil diffusion extracellular to periplasm
   uracil [extracellular space] ⇌ uracil [periplasm]

225. uracil transport in via proton symport reversible, periplasmatic
   H+ [periplasm] + uracil [periplasm] ⇌ H+ [cytosol] + uracil [cytosol]

226. L-valine diffusion extracellular to periplasm
   L-valine [extracellular space] ⇌ L-valine [periplasm]

227. L-valine transport via ABC system, periplasmatic
   ATP [cytosol] + H2O [cytosol] + L-valine [periplasm] → ADP [cytosol] + H+ [cytosol] + phosphate [cytosol] + L-valine [cytosol]

228. aldehydo-D-xylose diffusion extracellular to periplasm
   aldehydo-D-xylose [extracellular space] ⇌ aldehydo-D-xylose [periplasm]

229. D-xylose transport via ABC system, periplasmatic
   ATP [cytosol] + H2O [cytosol] + aldehydo-D-xylose [periplasm] → ADP [cytosol] + H+ [cytosol] + phosphate [cytosol] + aldehydo-D-xylose [cytosol]